One subsystem of Zymoseptoria_brevis_gca_000966595.ASM96659v1-M-810.5470989024957 (icakin/zt-temperature-prothioconazole), a genome-scale metabolic model of Zymoseptoria brevis: 6 reactions and 4 genes.
The model file names no subsystems; reactions are grouped by the subsystem or pathway that their identifiers have in BiGG, VMH, KEGG or MetaCyc, so a group may be only a fragment of its pathway.

- GTP(4-) + 3 H2O → 2,5-diamino-4-hydroxy-6-(5-phosphonatoribosylamino)pyrimidine + formate + 2 H+ + diphosphate(3-) in the cytosol. GTP 7.8-8.9-dihydrolase (diphosphate-forming) (3.5.4.25), encoded by KJX95248. KEGG R00425.
- 2,5-diamino-4-hydroxy-6-(5-phosphonatoribosylamino)pyrimidine + H+ + NADPH(4-) → 2,5-diamino-6-(1-D-ribitylamino)pyrimidin-4(3H)-one 5'-phosphate(2-) + NADP(3-) in the cytosol. 2,5-diamino-6-(5-phospho-D-ribitylamino)pyrimidin-4(3H)-one:NADP+ 1'-oxidoreductase (1.1.1.302), encoded by KJX94087. KEGG R09376.
- 2,5-diamino-4-hydroxy-6-(5-phosphonatoribosylamino)pyrimidine + H+ + NADH(2-) → 2,5-diamino-6-(1-D-ribitylamino)pyrimidin-4(3H)-one 5'-phosphate(2-) + NAD(1-) in the cytosol. 2.5-diamino-6-(5-phospho-D-ribitylamino)pyrimidin-4(3H)-one:NAD+ 1'-oxidoreductase (1.1.1.302), encoded by KJX94087. KEGG R09375.
- D-ribulose 5-phosphate → (2S)-2-hydroxy-3-oxobutyl phosphate(2-) + formate + H+ in the cytosol. D-ribulose 5-phosphate formate-lyase (L-3.4-dihydroxybutan-2-one 4-phosphate-forming) (4.1.99.12), encoded by KJX93942. KEGG R07281.
- 5-amino-6-(D-ribitylamino)uracil + (2S)-2-hydroxy-3-oxobutyl phosphate(2-) ⇌ 6,7-dimethyl-8-(1-D-ribityl)lumazine(1-) + 2 H2O + H+ + phosphate in the cytosol. 5-amino-6-(D-ribitylamino)uracil butanedionetransferase (2.5.1.78), no gene assigned. KEGG R04457.
- 2 6,7-dimethyl-8-(1-D-ribityl)lumazine(1-) + H+ → 5-amino-6-(D-ribitylamino)uracil + riboflavin(1-) in the cytosol. 6.7-Dimethyl-8-(1-D-ribityl)lumazine:6.7-dimethyl-8-(1-D-ribityl)lumazine 2.3-butanediyltransferase (2.5.1.9), encoded by KJY01350. KEGG R00066.

Genes: KJX94087, KJY01350, KJX95248, KJX93942

Subsystem: Riboflavin metabolism